Galactose metabolism in Clostridium saudiense JCC
Subsystem of AGORA2 Clostridium saudiense JCC, a genome-scale metabolic model of Clostridium saudiense JCC, version 2.01. It holds 5 reactions and 10 genes.

1. UTP-Glucose-1-Phosphate Uridylyltransferase, EC 2.7.7.9
   D-Glucose 1-phosphate + H+ + UTP <=> Diphosphate + UDPglucose  (cytosol)
   Genes: Clostridium_saudiense_JCC.RAST.CDS.2804 or Clostridium_saudiense_JCC.RAST.CDS.2705 or Clostridium_saudiense_JCC.RAST.CDS.641
   MetaNetX MNXR69105

2. UDPglucose 4-Epimerase, EC 5.1.3.2
   UDPglucose <=> UDP-D-galactose(2-)  (cytosol)
   Genes: Clostridium_saudiense_JCC.RAST.CDS.3294
   KEGG R00291; MetaNetX MNXR105057

3. Galactose-1-Phosphate Uridylyltransferase, EC 2.7.7.10, 2.7.7.64
   D-galactopyranose 1-phosphate + H+ + UTP <=> Diphosphate + UDP-D-galactose(2-)  (cytosol)
   Genes: Clostridium_saudiense_JCC.RAST.CDS.454
   Rhea 14212; KEGG R00502; MetaNetX MNXR100014

4. b-galactosidase, EC 3.2.1.23
   H2O + Lactose => D-Galactose + D-glucose  (cytosol)
   Genes: Clostridium_saudiense_JCC.RAST.CDS.711 or Clostridium_saudiense_JCC.RAST.CDS.2795 or Clostridium_saudiense_JCC.RAST.CDS.1729 or Clostridium_saudiense_JCC.RAST.CDS.1806
   MetaNetX MNXR93705

5. Galactokinase, EC 2.7.1.6
   ATP + D-Galactose => ADP + D-galactopyranose 1-phosphate + H+  (cytosol)
   Genes: Clostridium_saudiense_JCC.RAST.CDS.453
   MetaNetX MNXR32659